Flp/Tad pili in Parasaccharibacter apium G7 7 3c

Genome GCF_002079945.1 (Alphaproteobacteria); 1 of 12 orthologous groups present.

- TadD, Flp/Tad pilus assembly pilotin TadD, contains TPR repeats (COG5010): B6V90_RS07150 (WP_081563125.1, 710 aa)
Not found in this genome: CpaA (COG4960), CpaB (COG3745), CpaC (COG4964), CpaE (COG4963), CpaF (COG4962), Flp (COG3847), RcpB (COG6008), TadB (COG4965), TadC (COG2064), TadE (COG4961), TadF (COG6007)
